Transferases: transferring one-carbon groups (EC 2.1) in the metabolic network bigg_iML1515 of Escherichia coli (strain K12)

- Ornithine carbamoyltransferase (OCBT): carbamoyl phosphate + L-ornithine <=> H(+) + L-citrulline + phosphate [cytoplasm]. Genes: argI or argF. EC 2.1.3.3
- Oxamate transcarbamoylase (OXAMTC): N-carbamoyl-2-oxoglycine + phosphate => carbamoyl phosphate + oxamate [cytoplasm]. EC 2.1.3.5
- Homocysteine Methyltransferase (HCYSMT2): L-homocysteine + S-Methyl-L-methionine => 2 L-methionine [cytoplasm]. Genes: mmuM. EC 2.1.1.10
- Methionine synthase (METS): (6S)-5-methyl-5,6,7,8-tetrahydrofolate + L-homocysteine => (6S)-5,6,7,8-tetrahydrofolate + L-methionine [cytoplasm]. Genes: metE or metH. EC 2.1.1.13
- UDP-L-Ara4N formyltransferase (ULA4NFT): (6R)-10-formyltetrahydrofolate + UDP-4-amino-4-deoxy-beta-L-arabinose => (6S)-5,6,7,8-tetrahydrofolate + Uridine 5''-diphospho-{beta}-4-deoxy-4-formamido-L-arabinose [cytoplasm]. Genes: arnA. EC 2.1.2.13
- Trans-aconitate methyltransferase (ACONMT): S-adenosyl-L-methionine + trans-aconitate => S-adenosyl-L-homocysteine + E-3-carboxy-2-pentenedioate 6-methyl ester [cytoplasm]. Genes: tam. EC 2.1.1.144
- Cyclopropane fatty acid synthase (Phosphatidylglycerol, n-C16:0) (CFAS160G): 2 S-adenosyl-L-methionine + Phosphatidylglycerol (dihexadec-9-enoyl, n-C16:1) => 2 S-adenosyl-L-homocysteine + Cyclopropane phosphatidylglycerol (dihexadec-9,10-cyclo-anoyl, n-C16:0 cyclo) + 2 H(+) [cytoplasm]. Genes: cfa. EC 2.1.1.79
- Aminomethyltransferase (FOMETRi/THFAT): (6S)-5-formyl-5,6,7,8-tetrahydrofolate + H(+) <=> (6R)-5,10-methenyltetrahydrofolate + H2O [cytoplasm]. Genes: fau or glyA. EC 2.1.2.10
- Phosphoribosylglycinamide formyltransferase (GARFT): N(2)-formyl-N(1)-(5-phospho-beta-D-ribosyl)glycinamide + (6S)-5,6,7,8-tetrahydrofolate + H(+) <=> N(1)-(5-phospho-beta-D-ribosyl)glycinamide + (6R)-10-formyltetrahydrofolate [cytoplasm]. Genes: purN. EC 2.1.2.2
- Glycine hydroxymethyltransferase, reversible (GHMT2r): (6S)-5,6,7,8-tetrahydrofolate + L-serine <=> (6R)-5,10-methylene-5,6,7,8-tetrahydrofolate + glycine + H2O [cytoplasm]. Genes: glyA. EC 2.1.2.1
- Glycine Cleavage System (GLYCL): (6S)-5,6,7,8-tetrahydrofolate + NAD(+) + glycine => NADH + (6R)-5,10-methylene-5,6,7,8-tetrahydrofolate + CO2 + NH4(+) [cytoplasm]. Genes: lpd and gcvH and gcvP and gcvT. EC 2.1.2.10, 1.4.4.2, 1.8.1.4
- 3-methyl-2-oxobutanoate hydroxymethyltransferase (MOHMT): (6R)-5,10-methylene-5,6,7,8-tetrahydrofolate + 3-methyl-2-oxobutanoate + H2O => (6S)-5,6,7,8-tetrahydrofolate + 2-dehydropantoate [cytoplasm]. Genes: panB. EC 2.1.2.11
- Thymidylate synthase (TMDS): (6R)-5,10-methylene-5,6,7,8-tetrahydrofolate + dUMP => dTMP + 7,8-dihydrofolate [cytoplasm]. Genes: thyA. EC 2.1.1.45
- Phosphoribosylaminoimidazolecarboxamide formyltransferase (AICART): 5-amino-1-(5-phospho-beta-D-ribosyl)imidazole-4-carboxamide + (6R)-10-formyltetrahydrofolate <=> (6S)-5,6,7,8-tetrahydrofolate + 5-formamido-1-(5-phospho-D-ribosyl)imidazole-4-carboxamide [cytoplasm]. Genes: purH. EC 2.1.2.3
- Uroporphyrinogen methyltransferase (UPP3MT): 2 S-adenosyl-L-methionine + uroporphyrinogen III => 2 S-adenosyl-L-homocysteine + Dihydrosirohydrochlorin + H(+) [cytoplasm]. Genes: cysG. EC 2.1.1.107
- Homocysteine S-methyltransferase (HCYSMT): S-adenosyl-L-methionine + L-homocysteine => S-adenosyl-L-homocysteine + H(+) + L-methionine [cytoplasm]. Genes: mmuM. EC 2.1.1.10
- 2-octaprenyl-6-hydroxyphenol methylase (OHPHM): S-adenosyl-L-methionine + 2-Octaprenyl-6-hydroxyphenol => S-adenosyl-L-homocysteine + 2-Octaprenyl-6-methoxyphenol + H(+) [cytoplasm]. Genes: ubiG. EC 2.1.1.222
- 2-Octaprenyl-6-methoxy-benzoquinol methylase (OMBZLM): S-adenosyl-L-methionine + 2-Octaprenyl-6-methoxy-1,4-benzoquinol => S-adenosyl-L-homocysteine + 2-Octaprenyl-3-methyl-6-methoxy- 1,4-benzoquinol + H(+) [cytoplasm]. Genes: ubiE. EC 2.1.1.201
- 3-Dimethylubiquinonol 3-methyltransferase (DMQMT): S-adenosyl-L-methionine + 2-Octaprenyl-3-methyl-5-hydroxy-6-methoxy-1,4-benzoquinol => S-adenosyl-L-homocysteine + ubiquinol-8 + H(+) [cytoplasm]. Genes: ubiG. EC 2.1.1.64
- S-adenosylmethione:2-demthylmenaquinole methyltransferase (menaquinone 8) (AMMQLT8): S-adenosyl-L-methionine + 2-demethylmenaquinol-8 => S-adenosyl-L-homocysteine + Menaquinol 8 + H(+) [cytoplasm]. Genes: ubiE. EC 2.1.1.163
- Aspartate carbamoyltransferase (ASPCT): L-aspartate + carbamoyl phosphate => N-carbamoyl-L-aspartate + H(+) + phosphate [cytoplasm]. Genes: pyrB or (pyrB and pyrI). EC 2.1.3.2
- Cyclopropane fatty acid synthase (Phosphatidylethanolamine, n-C16:0) (CFAS160E): 2 S-adenosyl-L-methionine + Phosphatidylethanolamine (dihexadec-9enoyl, n-C16:1) => 2 S-adenosyl-L-homocysteine + 3 H(+) + Cyclopropane phosphatidylethanolamine (dihexadec-9,10-cyclo-anoyl, n-C16:0 cyclo) [cytoplasm]. Genes: cfa. EC 2.1.1.79
- Cyclopropane fatty acid synthase (Phosphatidylethanolamine, n-C18:0) (CFAS180E): 2 S-adenosyl-L-methionine + Phosphatidylethanolamine (dioctadec-11-enoyl, n-C18:1) => 2 S-adenosyl-L-homocysteine + 3 H(+) + Cyclopropane phosphatidylethanolamine (dioctadec-11,12-cyclo-anoyl, n-C18:0 cyclo) [cytoplasm]. Genes: cfa. EC 2.1.1.79
- Cyclopropane fatty acid synthase (Phosphatidylglycerol, n-C18:0) (CFAS180G): 2 S-adenosyl-L-methionine + Phosphatidylglycerol (dioctadec-11-enoyl, n-C18:1) => 2 S-adenosyl-L-homocysteine + Cyclopropane phosphatidylglycerol (dioctadec-11,12-cyclo-anoyl, n-C18:0 cyclo) + 2 H(+) [cytoplasm]. Genes: cfa. EC 2.1.1.79
